EMBL GEMs Leeuwenhoekiella marinoflava DSM 3653: Aromatic Compounds Degradation, B Ketoadipate pathway
Organism: Leeuwenhoekiella marinoflava DSM 3653
4 reactions and 1 gene.
The model file names no subsystems; reactions are grouped by the subsystem or pathway that their identifiers have in BiGG, VMH, KEGG or MetaCyc, so a group may be only a fragment of its pathway.

reaction | equation | compartment | EC | gene rule | PMID
Dehydroshikimate dehydratase | 3-Dehydroshikimate -> H2O + 3,4-Dihydroxybenzoate | cytosol | 4.2.1.118 | - | -
Protocatechuate 3 4 dioxygenase | O2 + 3,4-Dihydroxybenzoate -> 2 H+ + Cis,cis-Butadiene-1,2,4-tricarboxylate | cytosol | 1.13.11.3 | - | -
MUCCY kt | H+ + Cis,cis-Butadiene-1,2,4-tricarboxylate -> 4-Carboxymuconolactone | cytosol | 5.5.1.2 | - | -
3-oxoadipate enol-lactone hydrolase | H2O + 5-Oxo-4,5-dihydrofuran-2-acetate -> H+ + 3-Oxoadipate | cytosol | 3.1.1.24 | WP_073099333.1 | -